One subsystem of EMBL GEMs Lactobacillus ozensis DSM 23829 JCM 17196, a genome-scale metabolic model of Lactobacillus ozensis DSM 23829 JCM 17196: 6 reactions and 8 genes.
The model file names no subsystems; reactions are grouped by the subsystem or pathway that their identifiers have in BiGG, VMH, KEGG or MetaCyc, so a group may be only a fragment of its pathway.

1. Calcium transport via ABC system, EC 3.6.3.8
   ATP [cytosol] + H2O [cytosol] + Calcium [extracellular space] -> ADP [cytosol] + Calcium [cytosol] + H+ [cytosol] + Phosphate [cytosol]
   Genes: WP_056965585.1 or WP_056965592.1

2. NADPH Quinone Reductase (Menaquinone-8)
   H+ + Menaquinone 8 + Nicotinamide adenine dinucleotide phosphate - reduced -> Menaquinol 8 + Nicotinamide adenine dinucleotide phosphate  (cytosol)
   Genes: WP_056965524.1

3. QRr
   H+ + Nicotinamide adenine dinucleotide phosphate - reduced + Ubiquinone -> Nicotinamide adenine dinucleotide phosphate + Ubiquinol  (cytosol)
   Genes: WP_054658189.1

4. Thioredoxin reductase (NADPH), EC 1.8.1.9
   H+ + Nicotinamide adenine dinucleotide phosphate - reduced + Oxidized thioredoxin -> Nicotinamide adenine dinucleotide phosphate + Reduced thioredoxin  (cytosol)
   Genes: WP_056965610.1 or WP_056965717.1 or WP_056965887.1 or WP_056966478.1

5. Dimethyl sulfoxide reductase (Demethylmenaquinol 8)
   2-Demethylmenaquinol 8 [cytosol] + Dimethyl sulfoxide [extracellular space] -> 2-Demethylmenaquinone 8 [cytosol] + Dimethyl sulfide [extracellular space] + H2O [extracellular space]

6. NADPH Quinone Reductase (2-Demethylmenaquinone-8)
   2-Demethylmenaquinone 8 + H+ + Nicotinamide adenine dinucleotide phosphate - reduced -> 2-Demethylmenaquinol 8 + Nicotinamide adenine dinucleotide phosphate  (cytosol)
   Genes: WP_056965524.1

Subsystem: Oxidative Phosphorylation